# Chromatin organisation > post-translational histone modification > histone lysine methylation > class-I histone methyltransferase activities > PRC2 histone methylation complex > VRN/FIS/EMF core subcomplexes > component EMF2/VRN2/FIS2

Organism: Cucumis sativus L.
Source: MapMan bin assignment (PLAZA 5.0)

Genes assigned to this bin (2):
- CsaV3_3G002420
- CsaV3_4G004260

Identifier: 12.3.3.2.1.1.3
Parent bin: Chromatin organisation > post-translational histone modification > histone lysine methylation > class-I histone methyltransferase activities > PRC2 histone methylation complex > VRN/FIS/EMF core subcomplexes
